Protein lipoylation via endogenous pathway in Mus spicilegus

Class: Protein modification. Proteins placed by automatic annotation (unreviewed entries).

Sub-pathway: protein N(6)-(lipoyl)lysine from octanoyl-[acyl-carrier-protein]
Step 1 of 2: lipoyl(octanoyl) transferase (EC 2.3.1.181). Genes: ENSMSIG00000027742.1 (A0A8C6I9W4)
  octanoyl-[ACP] + L-lysyl-[protein] = N(6)-octanoyl-L-lysyl-[protein] + holo-[ACP] + H(+) [RHEA:17665]
Step 2 of 2: lipoyl synthase (EC 2.8.1.8). Genes: LIAS (A0A8C6GT68)
  [[Fe-S] cluster scaffold protein carrying a second [4Fe-4S](2+) cluster] + N(6)-octanoyl-L-lysyl-[protein] + 2 oxidized [2Fe-2S]-[ferredoxin] + 2 S-adenosyl-L-methionine + 4 H(+) = [[Fe-S] cluster scaffold protein] + N(6)-[(R)-dihydrolipoyl]-L-lysyl-[protein] + 4 Fe(3+) + 2 hydrogen sulfide + 2 5'-deoxyadenosine + 2 L-methionine + 2 reduced [2Fe-2S]-[ferredoxin] [RHEA:16585]
